MapMan bin: RNA processing > mRNA silencing > miRNA pathway > miRNA degradation > regulatory protein (HWS)
Species: Manihot esculenta
Database: MapMan bin assignment (MapMan store resource 540)
Identifier: 16.5.2.3.3
Parent bin: RNA processing > mRNA silencing > miRNA pathway > miRNA degradation

Genes assigned to this bin (2):
- LOC110614314 (F-box/kelch-repeat protein At3g61590)
- LOC110614954 (F-box/kelch-repeat protein At3g61590)
